L-valine biosynthesis in Mucilaginibacter mali

Class: Amino-acid biosynthesis. Proteins placed by automatic annotation (unreviewed entries).

Sub-pathway: L-valine from pyruvate
Step 1 of 4: acetolactate synthase (EC 2.2.1.6). Genes: ilvB (HQ865_05185, A0A7D4QQL4), ilvN (HQ865_05180, A0A7D4UFS2)
  2 pyruvate + H(+) = (2S)-2-acetolactate + CO2 [RHEA:25249]
Step 3 of 4: dihydroxy-acid dehydratase (EC 4.2.1.9). Genes: ilvD (HQ865_05190, A0A7D4QIM7)
  (2R)-2,3-dihydroxy-3-methylbutanoate = 3-methyl-2-oxobutanoate + H2O [RHEA:24809]
  (2R,3R)-2,3-dihydroxy-3-methylpentanoate = (S)-3-methyl-2-oxopentanoate + H2O [RHEA:27694]
Step 4 of 4: branched-chain-amino-acid transaminase (EC 2.6.1.42). Genes: HQ865_18300 (A0A7D4TPA6)
  L-valine + 2-oxoglutarate = 3-methyl-2-oxobutanoate + L-glutamate [RHEA:24813]
  L-leucine + 2-oxoglutarate = 4-methyl-2-oxopentanoate + L-glutamate [RHEA:18321]
  L-isoleucine + 2-oxoglutarate = (S)-3-methyl-2-oxopentanoate + L-glutamate [RHEA:24801]

Not placed at a step:
Other members. Genes: ilvC (HQ865_05175, A0A7D4PSJ0)
